# Protein homeostasis > ubiquitin-proteasome system > N-degron pathways > Arg/N-degron pathway > Arg/N-recognin activities

Organism: Chenopodium quinoa
Source: MapMan bin assignment (PLAZA 5.0)

Protein homeostasis > ubiquitin-proteasome system > N-degron pathways > Arg/N-degron pathway > Arg/N-recognin activities > type-I-residues E3 ubiquitin ligase (PRT6) (5):
LOC110730902, AUR62014950, LOC110730907, AUR62029193, AUR62014948

Protein homeostasis > ubiquitin-proteasome system > N-degron pathways > Arg/N-degron pathway > Arg/N-recognin activities > type-II-residues E3 ubiquitin ligase (PRT1) (2):
AUR62031803, LOC110728120

Identifier: 19.2.1.2.2
Parent bin: Protein homeostasis > ubiquitin-proteasome system > N-degron pathways > Arg/N-degron pathway
Child terms with annotated genes: Protein homeostasis > ubiquitin-proteasome system > N-degron pathways > Arg/N-degron pathway > Arg/N-recognin activities > type-I-residues E3 ubiquitin ligase (PRT6) (5); Protein homeostasis > ubiquitin-proteasome system > N-degron pathways > Arg/N-degron pathway > Arg/N-recognin activities > type-II-residues E3 ubiquitin ligase (PRT1) (2)
